Cell wall organisation > pectin > homogalacturonan
Dioscorea dumetorum, MapMan bin assignment (PLAZA 5.0)

Identifier: 21.3.1
Parent bin: Cell wall organisation > pectin
Child terms with annotated genes: Cell wall organisation > pectin > homogalacturonan > biosynthesis (11); Cell wall organisation > pectin > homogalacturonan > modification and degradation (61)

Cell wall organisation > pectin > homogalacturonan > biosynthesis (11):
DDU176G0003 DDU171G0025 DDU102G0155 DDU550G0332 DDU169G0003 DDU602G0045 DDU059G0116 DDU256G0723 DDU900G0014 DDU002G0367 DDU059G0027

Cell wall organisation > pectin > homogalacturonan > modification and degradation (61):
DDU002G0638, DDU027G0138, DDU049G0208, DDU049G0258, DDU051G0006, DDU118G0002, DDU240G0001, DDU241G0014, DDU245G0010, DDU254G0001, DDU256G0385, DDU260G0013, DDU272G0003, DDU272G0115, DDU272G0239, DDU274G0048, DDU283G0011, DDU314G0162, DDU319G0009, DDU431G0013, DDU440G0062, DDU440G0097, DDU440G0154, DDU440G0168, DDU467G0002,
DDU469G0100, DDU479G0002, DDU479G0269, DDU521G0433, DDU524G0239, DDU524G0345, DDU524G0426, DDU526G0059, DDU526G0101, DDU526G0152, DDU539G0010, DDU539G0036, DDU539G0038, DDU539G0066, DDU539G0098, DDU550G0056, DDU550G0209, DDU550G0579, DDU550G0793, DDU556G0250, DDU585G0009, DDU593G0014, DDU613G0046, DDU613G0177, DDU693G0003,
DDU693G0097, DDU748G0023, DDU751G0008, DDU755G0008, DDU771G0013, DDU780G0017, DDU801G0355, DDU855G0015, DDU855G0017, DDU857G0001, DDU857G0005
